DTDP-L-rhamnose biosynthesis in Kosakonia oryziphila

Class: Carbohydrate biosynthesis. Proteins placed by automatic annotation (unreviewed entries).

Member: dTDP-4-dehydrorhamnose 3,5-epimerase (EC 5.1.3.13). Genes: GA0061070_100511 (A0A1C4ALN9), GA0061070_100516 (A0A1C4ALZ0)
  dTDP-4-dehydro-6-deoxy-alpha-D-glucose = dTDP-4-dehydro-beta-L-rhamnose [RHEA:16969]
Member: dTDP-4-dehydrorhamnose reductase (EC 1.1.1.133). Genes: GA0061070_100518 (A0A1C4AM83)
  dTDP-beta-L-rhamnose + NADP(+) = dTDP-4-dehydro-beta-L-rhamnose + NADPH + H(+) [RHEA:21796]
